A KEGG organism pathway
Organism: Mixta gaviniae (Prokaryotes > Bacteria > Enterobacteria > Mixta)
The steps and any description are KEGG's general ones. This genome's genes are matched to them by orthology.

[Reactions]
- 1D-myo-Inositol 3-phosphate => myo-Inositol. 1D-myo-Inositol 3-phosphate + H2O <=> myo-Inositol + Orthophosphate (R01187, EC 3.1.3.25). Catalysed by myo-inositol-1(or 4)-monophosphatase: C2E15_15975.
- Inositol 1-phosphate => myo-Inositol. Inositol 1-phosphate + H2O <=> myo-Inositol + Orthophosphate (R01185, EC 3.1.3.25). Catalysed by myo-inositol-1(or 4)-monophosphatase: C2E15_15975.
- myo-Inositol <=> 2,4,6/3,5-Pentahydroxycyclohexanone. myo-Inositol + NAD+ <=> 2,4,6/3,5-Pentahydroxycyclohexanone + NADH + H+ (R01183, EC 1.1.1.18). Catalysed by myo-inositol 2-dehydrogenase / D-chiro-inositol 1-dehydrogenase: C2E15_01470, C2E15_08765, C2E15_12380.
- 2,4,6/3,5-Pentahydroxycyclohexanone <=> 3D-3,5/4-Trihydroxycyclohexane-1,2-dione. 2,4,6/3,5-Pentahydroxycyclohexanone <=> 3D-3,5/4-Trihydroxycyclohexane-1,2-dione + H2O (R02782, EC 4.2.1.44). Catalysed by inosose dehydratase: iolE (C2E15_01480), iolE (C2E15_08825), iolE (C2E15_12370).
- 3D-3,5/4-Trihydroxycyclohexane-1,2-dione => 5-Deoxy-D-glucuronate. 3D-3,5/4-Trihydroxycyclohexane-1,2-dione + H2O <=> 5-Deoxy-D-glucuronate (R08603, EC 3.7.1.22). Catalysed by 3D-(3,5/4)-trihydroxycyclohexane-1,2-dione acylhydrolase (decyclizing): iolD (C2E15_01465).
- 5-Deoxy-D-glucuronate <=> 2-Deoxy-5-keto-D-gluconic acid (R08503, EC 5.3.1.30). Catalysed by 5-deoxy-glucuronate isomerase: iolB (C2E15_01450).
- 2-Deoxy-5-keto-D-gluconic acid => 2-Deoxy-5-keto-D-gluconic acid 6-phosphate. 2-Deoxy-5-keto-D-gluconic acid + ATP <=> 2-Deoxy-5-keto-D-gluconic acid 6-phosphate + ADP (R05661, EC 2.7.1.92). Catalysed by 5-dehydro-2-deoxygluconokinase: iolC (C2E15_01460).
- 3-Oxopropanoate => Acetyl-CoA. 3-Oxopropanoate + CoA + NAD+ <=> Acetyl-CoA + CO2 + NADH + H+ (R00705, EC 1.2.1.18, 1.2.1.27). Catalysed by malonate-semialdehyde dehydrogenase (acetylating) / methylmalonate-semialdehyde dehydrogenase: mmsA (C2E15_01445).
- 3-Oxopropanoate => Acetyl-CoA. 3-Oxopropanoate + CoA + NADP+ <=> Acetyl-CoA + CO2 + NADPH + H+ (R00706, EC 1.2.1.18). Catalysed by malonate-semialdehyde dehydrogenase (acetylating) / methylmalonate-semialdehyde dehydrogenase: mmsA.
- Glycerone phosphate => D-Glyceraldehyde 3-phosphate. D-Glyceraldehyde 3-phosphate <=> Glycerone phosphate (R01015, EC 5.3.1.1). Catalysed by triosephosphate isomerase (TIM): C2E15_20680.
- myo-Inositol 4-phosphate => myo-Inositol. myo-Inositol 4-phosphate + H2O <=> myo-Inositol + Orthophosphate (R01186, EC 3.1.3.25). Catalysed by myo-inositol-1(or 4)-monophosphatase: C2E15_15975.
- 1D-chiro-Inositol <=> 1-Keto-D-chiro-inositol. 1D-chiro-Inositol + NAD+ <=> 1-Keto-D-chiro-inositol + NADH + H+ (R09951, EC 1.1.1.369). Catalysed by myo-inositol 2-dehydrogenase / D-chiro-inositol 1-dehydrogenase: C2E15_01470, C2E15_08765, C2E15_12380.
- 1-Keto-D-chiro-inositol <=> 2,4,6/3,5-Pentahydroxycyclohexanone (R09952, EC 5.3.99.11). Catalysed by 2-keto-myo-inositol isomerase: C2E15_01440.

This pathway is Inositol phosphate metabolism - Mixta gaviniae.
KEGG pathway pgz00562
Class: Metabolism > Carbohydrate metabolism
